UMP biosynthesis via de novo pathway in Anaerobutyricum hallii

Class: Pyrimidine metabolism. Proteins placed by automatic annotation (unreviewed entries).

Sub-pathway: (S)-dihydroorotate from bicarbonate
Step 1 of 3: carbamoyl-phosphate synthase (glutamine-hydrolyzing) (EC 6.3.5.5); glutaminase (EC 3.5.1.2). Genes: carA (EHLA_0779, A0A285PQU7), carA (DW833_05325, A0A414B6P4)
  hydrogencarbonate + L-glutamine + 2 ATP + H2O = carbamoyl phosphate + L-glutamate + 2 ADP + phosphate + 2 H(+) [RHEA:18633]
  L-glutamine + H2O = L-glutamate + NH4(+) [RHEA:15889]
Step 1 of 3: carbamoyl-phosphate synthase (glutamine-hydrolyzing) (EC 6.3.5.5); carbamoyl-phosphate synthase (ammonia) (EC 6.3.4.16). Genes: carB (EHLA_0780, A0A285PQI8), carB (DW833_05320, A0A415G3N9)
  hydrogencarbonate + L-glutamine + 2 ATP + H2O = carbamoyl phosphate + L-glutamate + 2 ADP + phosphate + 2 H(+) [RHEA:18633]
  hydrogencarbonate + NH4(+) + 2 ATP = carbamoyl phosphate + 2 ADP + phosphate + 2 H(+) [RHEA:18029]
Step 2 of 3: aspartate carbamoyltransferase (EC 2.1.3.2). Genes: pyrB (DW833_10395, A0A173T7I8), pyrB (EHLA_2260, A0A285PUM7)
  carbamoyl phosphate + L-aspartate = N-carbamoyl-L-aspartate + phosphate + H(+) [RHEA:20013]
Step 3 of 3: dihydroorotase (EC 3.5.2.3). Genes: pyrC (EHLA_2109, A0A285PU71), pyrC (DW833_06510, A0A374NV80)
  (S)-dihydroorotate + H2O = N-carbamoyl-L-aspartate + H(+) [RHEA:24296]

Sub-pathway: orotate from (S)-dihydroorotate (NAD(+) route)
Step 1 of 1: dihydroorotate dehydrogenase (NAD(+)) (EC 1.3.1.14). Genes: pyrD (DW833_06485, A0A174E8Z5), pyrD (EHLA_2115, A0A285PSZ8)
  (S)-dihydroorotate + NAD(+) = orotate + NADH + H(+) [RHEA:13513]
  (S)-dihydroorotate + A = orotate + AH2 [RHEA:18073]

Sub-pathway: UMP from orotate
Step 1 of 2: orotate phosphoribosyltransferase (EC 2.4.2.10). Genes: pyrE (DW833_06490, A0A173SSZ8), pyrE (EHLA_2114, A0A285PU14)
  orotidine 5'-phosphate + diphosphate = orotate + 5-phospho-alpha-D-ribose 1-diphosphate [RHEA:10380]
Step 2 of 2: orotidine-5'-phosphate decarboxylase (EC 4.1.1.23). Genes: pyrF (DW833_06515, A0A173SNE2), pyrF (EHLA_2108, A0A285PSZ7)
  orotidine 5'-phosphate + H(+) = UMP + CO2 [RHEA:11596]

Not placed at a step:
Other members. Genes: pyrK (EHLA_2116, A0A285PT08), pyrK (DW833_06480, A0A414B6C5)
